Pyrimidine biosynthesis in Candidatus Thiodictyon syntrophicum Cad16T

Genome GCF_002813775.1 (Gammaproteobacteria); 7 of 10 orthologous groups present.

- PyrD, Dihydroorotate dehydrogenase (COG0167; EC 1.3.5.2): THSYN_RS01710 (WP_100917615.1, 348 aa), THSYN_RS04395 (WP_100918069.1, 338 aa)
- PyrE, Orotate phosphoribosyltransferase (COG0461; EC 2.4.2.10): THSYN_RS13830 (WP_100919664.1, 206 aa), THSYN_RS20720 (WP_100920800.1, 213 aa)
- PyrF, Orotidine-5'-phosphate decarboxylase (COG0284; EC 4.1.1.23): THSYN_RS22080 (WP_100921025.1, 239 aa)
- Adk, Adenylate kinase (COG0563; EC 2.7.4.3): THSYN_RS06715 (WP_100922325.1, 219 aa)
- PyrH, Uridylate kinase (COG0528; EC 2.7.4.22): THSYN_RS22030 (WP_100921016.1, 240 aa)
- Ndk, Nucleoside diphosphate kinase (COG0105; EC 2.7.4.6): THSYN_RS07645 (WP_100918612.1, 142 aa)
- PyrG, CTP synthase (UTP-ammonia lyase) (COG0504; EC 6.3.4.2): THSYN_RS20390 (WP_100920742.1, 560 aa)
Not found in this genome: PyrB (COG0540), PyrC (COG0418), AllB (COG0044)
